EMBL GEMs Mahella australiensis 50 1 BON, a genome-scale metabolic model of Mahella australiensis 50 1 BON: subsystems with one or two reactions
The model file names no subsystems; reactions are grouped by the subsystem or pathway that their identifiers have in BiGG, VMH, KEGG or MetaCyc, so a group may be only a fragment of its pathway.

Urea cycle and metabolism of amino groups
1. 4-Aminobutyraldehyde:NAD+ oxidoreductase (4ABUTD), EC 1.2.1.3
   4-Aminobutanal + H2O + Nicotinamide adenine dinucleotide phosphate -> 4-Aminobutanoate + 2 H+ + Nicotinamide adenine dinucleotide phosphate - reduced  (cytosol)
   Genes: WP_013781711.1

Propanoate metabolism
1. Acetyl-CoA synthase (propionate) (ACS2), EC 6.2.1.17
   ATP + Coenzyme A + Propionate (n-C3:0) -> AMP + Propanoyl-CoA + Diphosphate  (cytosol)
   Genes: WP_013780130.1
2. Propionyl-CoA carboxylase (PPCOAC), EC 6.4.1.3
   ATP + Bicarbonate + Propanoyl-CoA -> ADP + H+ + (S)-Methylmalonyl-CoA + Phosphate  (cytosol)
   Genes: WP_013780590.1 and WP_013780592.1

Glycerolipid metabolism
1. Alcohol dehydrogenase  glycerol  NADP (ALCD19y), EC 1.1.1.72
   D-Glyceraldehyde + H+ + Nicotinamide adenine dinucleotide phosphate - reduced -> Glycerol + Nicotinamide adenine dinucleotide phosphate  (cytosol)
   Genes: WP_013781562.1 or WP_013781891.1 or WP_013782334.1
2. D-Glyceraldehyde dehydrogenase (GLYALDDr), EC 1.2.1.3
   D-Glyceraldehyde + H2O + Nicotinamide adenine dinucleotide -> (R)-Glycerate + 2 H+ + Nicotinamide adenine dinucleotide - reduced  (cytosol)
   Genes: WP_013781711.1

Tryptophan metabolism
1. Aldehyde dehydrogenase (indole-3-acetaldehyde, NAD) (ALDD20x), EC 1.2.1.3
   H2O + Nicotinamide adenine dinucleotide + Indole 3 acetaldehyde -> 2 H+ + Nicotinamide adenine dinucleotide - reduced + Indole 3 acetate  (cytosol)
2. Tryptophan transaminase (TRPTA), EC 2.6.1.27
   2-Oxoglutarate + L-Tryptophan <-> L-Glutamate + Indolepyruvate  (cytosol)
   Genes: WP_013781848.1 or WP_083809935.1

beta-Alanine metabolism
1. B alanine pyruvate aminotransferase (APATr), EC 2.6.1.18
   Beta-Alanine + Pyruvate <-> L-Alanine + Malonate semialdehyde  (cytosol)

Carbohydrates and related molecules
1. Arabinose reductase (ARABRr), EC 1.1.1.2, 1.1.1.21
   L-Arabinose + H+ + Nicotinamide adenine dinucleotide phosphate - reduced <-> Nicotinamide adenine dinucleotide phosphate + L Arabinitol  (cytosol)
   Genes: WP_013781644.1
2. Alpha N arabinofuranosidase (LAAF)
   3 H2O + Alpha L Arabinan -> 3 L-Arabinose  (extracellular space)
   Genes: WP_013779842.1

Starch and sucrose metabolism
1. Beta-glucosidase (BGLA), EC 3.2.1.74
   H2O + Cellobiose -> 2 D-Glucose  (cytosol)
   Genes: WP_013781667.1 or WP_083809936.1
2. Alpha glucosidase (MALT), EC 3.2.1.20
   H2O + Maltose -> 2 D-Glucose  (cytosol)
   Genes: WP_013781385.1

Butanoate metabolism
1. R R  butanediol dehydrogenase (BTDD_RR), EC 1.1.1.4
   Nicotinamide adenine dinucleotide + R R 2 3 Butanediol <-> H+ + Nicotinamide adenine dinucleotide - reduced + R Acetoin  (cytosol)
   Genes: WP_013780120.1
2. HCO3 equilibration reaction (HCO3E), EC 4.2.1.1
   CO2 + H2O <-> H+ + Bicarbonate  (cytosol)
   Genes: none (spontaneous)

Cellulose Metabolism
1. Cellobiose phosphorylase (CEPA), EC 2.4.1.20
   Phosphate + Cellobiose <-> D-Glucose 1-phosphate + D-Glucose  (cytosol)
   Genes: WP_013779804.1

Alternate Carbon and Nitrogen source, Amines and Polyamines Metabolism
1. CHOLINE-SULFATASE-RXN (CHOLSH), EC 3.1.6.6
   H2O + Choline sulfate -> Choline + H+ + Sulfate  (cytosol)
   Genes: WP_083809850.1

cyanophycin metabolism
1. Cyanophycinase (CYPHYC)
   2 H2O + Cyanophycin (multi-Larginyl-poli [L--aspartic acid]) polimer (n+2) -> L-Arginine + L-Aspartate + Cyanophycin (multi-Larginyl-poli [L--aspartic acid]) polimer (n)  (cytosol)
   Genes: WP_013780775.1
2. Cyanophycin sinthetase (CYPHYS)
   L-Arginine + L-Aspartate + 2 ATP + Cyanophycin (multi-Larginyl-poli [L--aspartic acid]) polimer (n) -> 2 ADP + 2 H+ + 2 Phosphate + Cyanophycin (multi-Larginyl-poli [L--aspartic acid]) polimer (n+2)  (cytosol)
   Genes: WP_013780774.1

Galactose metabolism
1. Galactose 1 phosphate uridylyltransferase (GALT), EC 2.7.7.64
   Alpha-D-Galactose 1-phosphate + H+ + UTP <-> Diphosphate + UDPgalactose  (cytosol)

Glucan Metabolism
1. Glucan hydrolysis by beta-1,4- and beta-1,3 glucosidase (GLS)
   3 H2O + Beta-1,3/1,4-glucan (Barley, n=4, Glc beta1->3,4 Glc) -> 4 D-Glucose  (cytosol)
   Genes: WP_013781667.1 or WP_083809936.1
2. Glucan hydrolysis by beta-1,4- and beta-1,3 glucosidase (GLS2)
   5 H2O + Beta-1,3/1,4-glucan (Barley, n=6, Glc beta1->3,4 Glc) -> 6 D-Glucose  (cytosol)
   Genes: WP_013781667.1 or WP_083809936.1

Glyoxylate and dicarboxylate metabolism
1. Glyoxylate oxidase (GLXO1)
   Glyoxylate + H2O + Nicotinamide adenine dinucleotide -> 2 H+ + Nicotinamide adenine dinucleotide - reduced + Oxalate  (cytosol)
   Genes: WP_013781711.1
2. Serine-glyoxilate aminotransferase (SPT_syn), EC 2.6.1.45
   Glyoxylate + L-Serine <-> Glycine + Hydroxypyruvate  (cytosol)
   Genes: WP_013780300.1

Glyoxylate Metabolism
1. Glycerate kinase (GLYCK), EC 2.7.1.31
   ATP + (R)-Glycerate -> 3-Phospho-D-glycerate + ADP + H+  (cytosol)
   Genes: WP_013780050.1
2. Glycolate dehydrogenase (NAD) (GLYCLTDx), EC 1.1.1.79
   Glyoxylate + H+ + Nicotinamide adenine dinucleotide - reduced -> Glycolate + Nicotinamide adenine dinucleotide  (cytosol)
   Genes: WP_013780999.1

Calvin cycle/Pentose phosphate pathway
1. Glyoxalase I; Ni-dependent (GLYOX_1), EC 4.4.1.5
   (R)-S-Lactoylglutathione <-> Reduced glutathione + Methylglyoxal  (cytosol)

Glutathione metabolism
1. Glutathione peridoxase (GTHPi), EC 1.11.1.9
   2 Reduced glutathione + Hydrogen peroxide -> Oxidized glutathione + 2 H2O  (cytosol)
   Genes: WP_083809865.1

Nitrite metabolism
1. Hydroxylamine reductase (HAMR), EC 1.7.99.1
   2 H+ + Nicotinamide adenine dinucleotide - reduced + Hydroxylamine -> H2O + Nicotinamide adenine dinucleotide + Ammonium  (cytosol)
   Genes: WP_013779889.1

Tyrosine metabolism
1. 2-hydroxyhepta-2,4-diene-1,7-dioate isomerase (HHDDI)
   2-Hydroxyhepta-2-4-dienedioate <-> 2-Oxohept-3-ene-1,7-dioate  (cytosol)
   Genes: WP_013781331.1

Citrate cycle (TCA cycle)
1. Isocitrate dehydrogenase (NAD) (ICDHx), EC 1.1.1.41
   Isocitrate + Nicotinamide adenine dinucleotide <-> 2-Oxoglutarate + CO2 + Nicotinamide adenine dinucleotide - reduced  (cytosol)
   Genes: WP_013779969.1

Central Metabolism
1. Inositol 2-dehydrogenase (INS2D), EC 1.1.1.18
   Myo-Inositol + Nicotinamide adenine dinucleotide -> H+ + Nicotinamide adenine dinucleotide - reduced + 2-Inosose  (cytosol)
   Genes: WP_013780057.1 or WP_013780918.1 or WP_013780921.1
2. Pyruvate,phosphate dikinase. (PPDK), EC 2.7.9.1
   ATP + Phosphate + Pyruvate -> AMP + H+ + Phosphoenolpyruvate + Diphosphate  (cytosol)
   Genes: WP_013779933.1

Fatty acid elongation
1. B-ketoacyl synthetase (palmitate, n-C16:0) (KAS8), EC 2.3.1.85
   Acetyl-CoA + 20 H+ + 7 Malonyl-CoA + 14 Nicotinamide adenine dinucleotide phosphate - reduced -> 7 CO2 + 8 Coenzyme A + 6 H2O + Hexadecanoate (n-C16:0) + 14 Nicotinamide adenine dinucleotide phosphate  (cytosol)
   Genes: WP_013780673.1 and WP_013780678.1

Laminarine Metabolism
1. Laminaribiase (LMN2)
   H2O + Laminaribiose -> 2 D-Glucose  (cytosol)
   Genes: WP_013781667.1 or WP_083809936.1

Photosynthesis
1. Mehler reaction (MEHLER), EC 1.6.3.2
   H+ + Nicotinamide adenine dinucleotide phosphate - reduced + 0.5 O2 -> H2O + Nicotinamide adenine dinucleotide phosphate  (cytosol)
   Genes: WP_013781936.1

1 2 Propanediol Catabolism
1. Methylmalonate-semialdehyde dehydrogenase (propanol) (MMSAD2), EC 1.2.1.87
   Coenzyme A + Nicotinamide adenine dinucleotide + Propanal <-> H+ + Nicotinamide adenine dinucleotide - reduced + Propanoyl-CoA  (cytosol)
   Genes: WP_013780447.1 or WP_013780456.1

Inositol Metabolism
1. Methylmalonate-semialdehyde dehydrogenase (malonic semialdehyde) (MMSAD3), EC 1.2.1.27
   Coenzyme A + Malonate semialdehyde + Nicotinamide adenine dinucleotide -> Acetyl-CoA + CO2 + Nicotinamide adenine dinucleotide - reduced  (cytosol)
   Genes: WP_013782295.1

Wood Ljungadhl Pathway
1. 5,10-methylenetetrahydrofolate reductase (Ferredoxin) Electron bifurcating (MTHFR5)
   H+ + 5,10-Methylenetetrahydrofolate + 2 Nicotinamide adenine dinucleotide - reduced + Ferredoxin (oxidized form 4:2) <-> 5-Methyltetrahydrofolate + 2 Nicotinamide adenine dinucleotide + Ferredoxin (reduced form 4:2)  (cytosol)
   Genes: WP_013780520.1 and WP_013780521.1

Membrane bioenergetics
1. NADH dehydrogenase  Menaquinone 7  no proton (NADH4)
   H+ + Nicotinamide adenine dinucleotide - reduced + Menaquinone 7 -> Nicotinamide adenine dinucleotide + Menaquinol 7  (cytosol)
   Genes: WP_013781561.1
2. Nitrate reductase (NTR3B)
   2 H+ [cytosol] + Nitrate [cytosol] + Menaquinol 7 [cytosol] -> H2O [cytosol] + Nitrite [cytosol] + 2 H+ [extracellular space] + Menaquinone 7 [cytosol]

NAD Metabolism
1. Nicotinate-mononucleotide adenylyltransferase (NADS2), EC 6.3.5.1
   ATP + Deamino-NAD+ + L-Glutamine + H2O -> AMP + L-Glutamate + H+ + Nicotinamide adenine dinucleotide + Diphosphate  (cytosol)
   Genes: WP_013780096.1
2. Purine nucleoside phosphorylase (PNP), EC 2.4.2.1
   Phosphate + N Ribosylnicotinamide C11H15N2O5 <-> H+ + Nicotinamide + Alpha-D-Ribose 1-phosphate  (cytosol)
   Genes: WP_013781072.1

Nicotinate and nicotinamide metabolism
1. NAPRTase (NAPRT), EC 2.4.2.11
   H+ + Nicotinate + 5-Phospho-alpha-D-ribose 1-diphosphate -> Nicotinate D-ribonucleotide + Diphosphate  (cytosol)
   Genes: WP_013781271.1

Biomass and maintenance functions
1. Nucleoside-triphosphatase (ATP) (NTP1), EC 3.6.4.9
   ATP + H2O -> ADP + H+ + Phosphate  (cytosol)
   Genes: WP_013780346.1 or WP_013780618.1 or WP_013781928.1
2. ATP maintenance requirement (ATPM), EC 3.6.1.15, 3.6.1.3, 3.6.1.5
   ATP + H2O -> ADP + H+ + Phosphate  (cytosol)
   Genes: none (spontaneous)

Nitrogen metabolism
1. Nitrite Reductase (Menaquinole-8, periplasm) (NTRIR4pp)
   3 Menaquinol 8 [cytosol] + 2 H+ [periplasm] + Nitrite [periplasm] -> 3 Menaquinone 8 [cytosol] + 2 H2O [periplasm] + Ammonium [periplasm]

Nitrate Reduction Pathway
1. Nitrite Reductase (hydroxylamine forming) (NTRIR5)
   5 H+ + Nitrite + 2 Ferredoxin (reduced form 4:2) -> H2O + 2 Ferredoxin (oxidized form 4:2) + Hydroxylamine  (cytosol)

Photorespiration/Glyoxylate Degredation
1. Oxalate decarboxylase (OXADC), EC 4.1.1.2
   H+ + Oxalate -> CO2 + Formate  (cytosol)
   Genes: WP_013780937.1

TCA cycle
1. Pyruvate carboxylase (PC), EC 6.4.1.1
   ATP + Bicarbonate + Pyruvate -> ADP + H+ + Oxaloacetate + Phosphate  (cytosol)
   Genes: WP_013780592.1

Nucleotides and nucleic acids
1. Phosphoribosylformylglycinamidine synthase (PRFGS_1), EC 6.3.5.3
   ATP + N2-Formyl-N1-(5-phospho-D-ribosyl)glycinamide + L-Glutamine + H2O -> ADP + 2-(Formamido)-N1-(5-phospho-D-ribosyl)acetamidine + L-Glutamate + 2 H+ + Phosphate  (cytosol)
   Genes: WP_013781244.1 and WP_013781245.1 and WP_013781246.1
2. Phosphoribosylaminoimidazole synthetase (PRAIS_1), EC 6.3.3.1
   ATP + 2-(Formamido)-N1-(5-phospho-D-ribosyl)acetamidine -> ADP + 5-amino-1-(5-phospho-D-ribosyl)imidazole + H+ + Phosphate  (cytosol)
   Genes: WP_013781242.1

Pentose and glucuronate interconversions
1. RBK Dr (RBK_Dr), EC 2.7.1.16, 2.7.1.47
   ATP + D-Ribulose -> ADP + H+ + D-Ribulose 5-phosphate  (cytosol)
   Genes: WP_013781870.1

Secondary transporters
1. D sorbitol transport in via proton symport (SBTt2)
   H+ [extracellular space] + D-Sorbitol [extracellular space] -> H+ [cytosol] + D-Sorbitol [cytosol]
   Genes: WP_013782312.1

Cofactor Metabolism
1. SHCHF2
   Fe2+ + Sirohydrochlorin 2 -> 2 H+ + Siroheme  (cytosol)
   Genes: WP_049783359.1

Alanine, aspartate and glutamate metabolism
1. Serine-pyruvate aminotransferase (SPTc), EC 2.6.1.51
   Pyruvate + L-Serine <-> L-Alanine + Hydroxypyruvate  (cytosol)
   Genes: WP_013780300.1

Oxidoreduction of electron transfer metabolites
1. Succinyl-coA reductase (NADPH) (SSCOARy), EC 1.2.1.76
   H+ + Nicotinamide adenine dinucleotide phosphate - reduced + Succinyl-CoA <-> Coenzyme A + Nicotinamide adenine dinucleotide phosphate + Succinic semialdehyde  (cytosol)
   Genes: WP_013782262.1

Cofactor and Prosthetic Group Metabolism
1. Hydrogen peroxide reductase (thioredoxin) (THIORDXi), EC 1.11.1.16
   Hydrogen peroxide + Reduced thioredoxin -> 2 H2O + Oxidized thioredoxin  (cytosol)
   Genes: WP_013780566.1 and WP_083809865.1

Glycine, serine, alanine, and threonine metabolism
1. L-allo-Threonine Aldolase (THRA2i), EC 4.1.2.5
   L-Allo-threonine -> Acetaldehyde + Glycine  (cytosol)
   Genes: WP_013779997.1
2. Threonine aldolase (THRAi), EC 4.1.2.5
   L-Threonine -> Acetaldehyde + Glycine  (cytosol)
   Genes: WP_013779997.1

ATP-driven transport
1. L-threonine transport via ABC system (THRabc)
   ATP [cytosol] + H2O [cytosol] + L-Threonine [extracellular space] -> ADP [cytosol] + H+ [cytosol] + Phosphate [cytosol] + L-Threonine [cytosol]
   Genes: WP_013780136.1 and WP_013780137.1 and WP_013780138.1 and WP_013780139.1 and WP_013780140.1

Aminosugar metabolism
1. UDP-N-acetyl-D-glucosamine 2-epimerase (Hydrolysis) (UAG2EMA), EC 5.1.3.7
   H2O + UDP-N-acetyl-D-glucosamine -> N-Acetyl-D-mannosamine + H+ + UDP  (cytosol)
   Genes: WP_013780007.1 or WP_041644233.1